# Carbapenem biosynthesis - Planococcus sp. Y42
KEGG pathway pmar00332
Organism: Planococcus sp. Y42 (Prokaryotes > Bacteria > Bacilli > Planococcus)
Projected from a reference pathway through KEGG orthologs, so not all of it need apply to this organism.
Class: Metabolism > Biosynthesis of other secondary metabolites

Reactions
  L-Glutamate => L-Glutamyl 5-phosphate. ATP + L-Glutamate <=> ADP + L-Glutamyl 5-phosphate (R00239, EC 2.7.2.11). Catalysed by glutamate 5-kinase: B0X71_18220.
  L-Glutamyl 5-phosphate => L-Glutamate 5-semialdehyde. L-Glutamate 5-semialdehyde + Orthophosphate + NADP+ <=> L-Glutamyl 5-phosphate + NADPH + H+ (R03313, EC 1.2.1.41). Catalysed by glutamate-5-semialdehyde dehydrogenase: B0X71_18215.
